# Mismatch repair - Microbacterium caowuchunii
KEGG pathway mcaw03430
Organism: Microbacterium caowuchunii (Prokaryotes > Bacteria > Actinomycetota > Microbacterium)
Projected from a reference pathway through KEGG orthologs, so not all of it need apply to this organism.
Class: Genetic Information Processing > Replication and repair

Genes
- F6J84_05760: ATP-dependent helicase [K03657; EC 5.6.2.4]
- F6J84_05775: ATP-dependent helicase [K03657; EC 5.6.2.4]
- F6J84_11970: AAA family ATPase [K03657; EC 5.6.2.4]
- F6J84_05265: exodeoxyribonuclease VII large subunit [K03601; EC 3.1.11.6]
- F6J84_05260: exodeoxyribonuclease VII small subunit [K03602; EC 3.1.11.6]
- ssb (F6J84_07045): single-stranded DNA-binding protein [K03111]
- F6J84_15220: single-stranded DNA-binding protein [K03111]
- dnaE (F6J84_09380): DNA polymerase III subunit alpha [K02337; EC 2.7.7.7]
- F6J84_00010: DNA polymerase III subunit beta [K02338; EC 2.7.7.7]
- F6J84_03710: DNA polymerase III subunit gamma and tau [K02343; EC 2.7.7.7]
- F6J84_08610: DNA polymerase III subunit delta [K02340; EC 2.7.7.7]
- F6J84_03830: DNA polymerase III subunit delta' [K02341; EC 2.7.7.7]
- F6J84_05305: DNA polymerase III subunit epsilon [K02342; EC 2.7.7.7]
- F6J84_07435: 3'-5' exonuclease [K02342; EC 2.7.7.7]
- ligA (F6J84_06950): NAD-dependent DNA ligase LigA [K01972; EC 6.5.1.2]
